Carbohydrate-active enzymes of one genome, by CAZy family (locus or protein name [GenBank protein]).
Glycoside Hydrolases (GH) in 48 proteins; GlycosylTransferases (GT) in 63 proteins; Polysaccharide Lyases (PL) in 1 proteins; Carbohydrate Esterases (CE) in 4 proteins; Carbohydrate-Binding Modules (CBM) in 11 proteins

GH1 (1): WS54_12075 [AOI76955.1]
GH2 (1): WS54_05250 [AOI77074.1]
GH3 (4): WS54_24210 [AOI79339.1]; WS54_05165 [AOI77070.1]; WS54_17720 [AOI78169.1]; WS54_29430 [AOI80499.1]
GH8 (1): WS54_18925 [AOI78381.1]
GH13 (2): WS54_28640 [AOI80896.1]; WS54_28615 [AOI80356.1]
GH15 (2): WS54_28805 [AOI80903.1]; WS54_23805 [AOI79269.1]
GH18+CBM5+CBM5 (1): WS54_20355 [AOI78641.1]
GH20 (1): WS54_26200 [AOI79710.1]
GH23 (3): WS54_16645 [AOI77975.1]; WS54_10020 [AOI76579.1]; WS54_27260 [AOI79904.1]
GH23+CBM50+CBM50 (1): WS54_18455 [AOI78302.1]
GH24 (1): WS54_07030 [AOI76046.1]
GH27+CBM35+CBM35 (1): WS54_28685 [AOI80898.1]
GH28 (2): WS54_30235 [AOI80642.1]; WS54_11950 [AOI76932.1]
GH31 (1): WS54_04980 [AOI75683.1]
GH32 (1): WS54_05550 [AOI75779.1]
GH37 (1): WS54_08760 (TreA) [AOI76352.1]
GH42 (2): WS54_12095 [AOI76959.1]; WS54_29605 [AOI80527.1]
GH53 (1): WS54_29595 [AOI80921.1]
GH68 (1): WS54_05555 [AOI75780.1]
GH73 (1): WS54_27175 (FlgJ) [AOI79889.1]
GH74 (1): WS54_07540 [AOI76140.1]
GH77 (1): WS54_28620 [AOI80357.1]
GH92 (2): WS54_01415 [AOI75030.1]; WS54_01410 [AOI75029.1]
GH102 (1): WS54_14550 [AOI80076.1]
GH103 (1): WS54_17305 [AOI78094.1]
GH176 (1): WS54_09055 [AOI76404.1]
GHnc (6): WS54_08655 [AOI76332.1]; WS54_12665 [AOI77254.1]; WS54_18820 [AOI78363.1]; WS54_05230 [AOI75725.1]; WS54_06360 [AOI75927.1]; WS54_21530 [AOI78859.1]
GHnc+GH13 (1): WS54_28645 [AOI80361.1]
GT1 (3): WS54_09720 [AOI76524.1]; WS54_20895 [AOI78739.1]; WS54_02930 [AOI75307.1]
GT2 (15): WS54_29080 [AOI80436.1]; WS54_09710 [AOI76522.1]; WS54_16210 [AOI80093.1]; WS54_23730 [AOI79254.1]; WS54_18950 [AOI80132.1]; WS54_18730 [AOI78350.1]; WS54_21365 [AOI78827.1]; WS54_25875 [AOI79649.1]; WS54_28415 [AOI80323.1]; WS54_16250 [AOI77903.1]; WS54_11755 [AOI76894.1]; WS54_29740 [AOI80553.1]; WS54_16285 [AOI77910.1]; WS54_04730 [AOI75635.1]; WS54_03460 [AOI75405.1]
GT2+GT2 (1): WS54_16225 [AOI77898.1]
GT2+GT2+GT4 (1): WS54_16245 [AOI77902.1]
GT4 (12): WS54_05225 [AOI77072.1]; WS54_28400 [AOI80320.1]; WS54_13170 [AOI77342.1]; WS54_15700 [AOI77800.1]; WS54_16280 [AOI77909.1]; WS54_17845 [AOI78190.1]; WS54_21490 [AOI78851.1]; WS54_28435 [AOI80890.1]; WS54_03475 [AOI75408.1]; WS54_00935 [AOI74949.1]; WS54_00330 [AOI74839.1]; WS54_03480 [AOI75409.1]
GT4+GT4 (1): WS54_04200 [AOI75538.1]
GT9 (7): WS54_16820 [AOI80100.1]; WS54_23750 [AOI79258.1]; WS54_25300 [AOI79546.1]; WS54_16300 [AOI77913.1]; WS54_23745 [AOI79257.1]; WS54_28380 [AOI80316.1]; WS54_28395 [AOI80319.1]
GT19 (1): WS54_22105 [AOI78964.1]
GT20 (2): WS54_24075 [AOI79316.1]; WS54_06375 [AOI75930.1]
GT21 (1): WS54_17900 [AOI78200.1]
GT28 (1): WS54_14675 [AOI77606.1]
GT30 (1): WS54_16310 [AOI77915.1]
GT41 (1): WS54_13110 [AOI77331.1]
GT51 (7): WS54_13895 [AOI77468.1]; WS54_21850 [AOI80168.1]; WS54_10460 [AOI76656.1]; WS54_14940 [AOI77657.1]; WS54_05930 [AOI77088.1]; WS54_11195 [AOI76791.1]; WS54_06910 [AOI76025.1]
GT83 (1): WS54_21350 [AOI78824.1]
GT107+GT107 (1): WS54_15695 [AOI77799.1]
GT119 (2): WS54_14670 [AOI77605.1]; WS54_27700 [AOI79988.1]
GT121 (1): WS54_23740 [AOI79256.1]
GTnc (3): WS54_15725 [AOI77805.1]; WS54_03465 [AOI75406.1]; WS54_00880 [AOI74942.1]
PL5 (1): WS54_29475 [AOI80506.1]
CE4 (2): WS54_25920 [AOI79657.1]; WS54_21925 [AOI78930.1]
CE4+GH153 (1): WS54_04735 [AOI75636.1]
CE9 (1): WS54_26220 [AOI80219.1]
CBM32 (1): WS54_09665 [AOI76515.1]
CBM48+GH13 (2): WS54_28625 [AOI80358.1]; WS54_28635 [AOI80360.1]
CBM50 (4): WS54_18620 [AOI78332.1]; WS54_21175 [AOI78790.1]; WS54_07415 [AOI76119.1]; WS54_03865 [AOI75478.1]
CBM66+GH5 (1): WS54_02985 [AOI75318.1]

The entry described above is Burkholderia sp. NRF60-BP8.